A KEGG organism pathway
Organism: Kwoniella shandongensis (Eukaryotes > Fungi > Basidiomycetes > Tremellomycetes)
Projected from a reference pathway through KEGG orthologs, so not all of it need apply to this organism.
Only part of this genome's gene assignments is listed here.

Reaction sequence 1
1. D-Mannose => D-Mannose 6-phosphate. ATP + D-Mannose <=> ADP + D-Mannose 6-phosphate (R01326, EC 2.7.1.1). Catalysed by hexokinase: CI109_100397 (43587060), CI109_101268 (43592521).
2. D-Mannose 6-phosphate <=> D-Mannose 1-phosphate (R01818, EC 5.4.2.8). Catalysed by phosphomannomutase: CI109_100781 (43590337).
3. D-Mannose 1-phosphate => GDP-mannose. GTP + D-Mannose 1-phosphate <=> Diphosphate + GDP-mannose (R00885, EC 2.7.7.13). Catalysed by mannose-1-phosphate guanylyltransferase: CI109_103597 (43586012), CI109_105240 (43587384).

Further reactions
  D-Fructose => D-Fructose 6-phosphate. ATP + D-Fructose <=> ADP + D-Fructose 6-phosphate (R00760, EC 2.7.1.1). Catalysed by hexokinase: CI109_100397, CI109_101268.
  D-Fructose 6-phosphate => D-Fructose 1,6-bisphosphate. ATP + D-Fructose 6-phosphate <=> ADP + D-Fructose 1,6-bisphosphate (R00756, EC 2.7.1.11). Catalysed by 6-phosphofructokinase 1: CI109_106019 (43589230).
  D-Fructose 1,6-bisphosphate => D-Fructose 6-phosphate. D-Fructose 1,6-bisphosphate + H2O <=> D-Fructose 6-phosphate + Orthophosphate (R00762, EC 3.1.3.11). Catalysed by fructose-1,6-bisphosphatase I: CI109_101920 (43590713).
  D-Fructose 1,6-bisphosphate <=> D-Glyceraldehyde 3-phosphate. D-Fructose 1,6-bisphosphate <=> Glycerone phosphate + D-Glyceraldehyde 3-phosphate (R01068, EC 4.1.2.13). Catalysed by fructose-bisphosphate aldolase, class II: CI109_105205 (43587347), CI109_100117 (43592146).
  D-Glyceraldehyde 3-phosphate <=> Glycerone phosphate (R01015, EC 5.3.1.1). Catalysed by triosephosphate isomerase (TIM): CI109_103391 (43589769).
  beta-D-Fructose 2,6-bisphosphate => D-Fructose 6-phosphate. beta-D-Fructose 2,6-bisphosphate + H2O <=> D-Fructose 6-phosphate + Orthophosphate (R00763, EC 3.1.3.46). Catalysed by 6-phosphofructo-2-kinase / fructose-2,6-biphosphatase 2: CI109_104063 (43589349); 6-phosphofructo-2-kinase / fructose-2,6-biphosphatase 4: CI109_105200 (43587342).
  D-Fructose 1-phosphate <=> Glycerone phosphate + D-Glyceraldehyde (R02568, EC 4.1.2.13). Catalysed by fructose-bisphosphate aldolase, class II: CI109_105205, CI109_100117.
  D-Glyceraldehyde => D-Glyceraldehyde 3-phosphate. ATP + D-Glyceraldehyde <=> ADP + D-Glyceraldehyde 3-phosphate (R01059, EC 2.7.1.28). Catalysed by triose/dihydroxyacetone kinase / FAD-AMP lyase (cyclizing): CI109_105216 (43587358), CI109_102441 (43588538).
  L-Rhamnofuranose => L-Rhamnono-1,4-lactone. L-Rhamnofuranose + NAD+ <=> L-Rhamnono-1,4-lactone + NADH + H+ (R03942, EC 1.1.1.173). Catalysed by L-rhamnose 1-dehydrogenase: CI109_100675 (43588702).
  L-Rhamnonate => 2-Dehydro-3-deoxy-L-rhamnonate. L-Rhamnonate <=> 2-Dehydro-3-deoxy-L-rhamnonate + H2O (R03774, EC 4.2.1.90). Catalysed by L-rhamnonate dehydratase: CI109_100676 (43588701).
  D-Sorbitol <=> D-Fructose. D-Sorbitol + NAD+ <=> D-Fructose + NADH + H+ (R00875, EC 1.1.1.14). Catalysed by L-iditol 2-dehydrogenase: CI109_106020 (43589229).
  D-Allose 6-phosphate <=> D-Allulose 6-phosphate (R09030, EC 5.3.1.6). Catalysed by ribose 5-phosphate isomerase B: CI109_105215 (43587357).
  L-Fuconate => 2-Dehydro-3-deoxy-L-fuconate. L-Fuconate <=> 2-Dehydro-3-deoxy-L-fuconate + H2O (R03688, EC 4.2.1.68). Catalysed by L-fuconate dehydratase: CI109_100170 (43591061).
  L-Rhamnose => L-Rhamnono-1,4-lactone. L-Rhamnose + NADP+ <=> L-Rhamnono-1,4-lactone + NADPH + H+ (R10788, EC 1.1.1.377, 1.1.1.378). Catalysed by L-rhamnose 1-dehydrogenase: CI109_100675.
  L-Rhamnose => L-Rhamnono-1,4-lactone. L-Rhamnose + NAD+ <=> L-Rhamnono-1,4-lactone + NADH + H+ (R10995, EC 1.1.1.378). Catalysed by L-rhamnose 1-dehydrogenase: CI109_100675.

Name of this pathway: Fructose and mannose metabolism - Kwoniella shandongensis
KEGG pathway ksn00051
Class: Metabolism > Carbohydrate metabolism

Modules complete in this genome
  GDP-Man biosynthesis, Man => GDP-Man (M01015)
  GDP-Man biosynthesis, Fru-6P => GDP-Man (M01000)
